A KEGG organism pathway
Organism: Malaciobacter molluscorum (Prokaryotes > Bacteria > Campylobacterota > Malaciobacter)
The steps and any description are KEGG's general ones. This genome's genes are matched to them by orthology.

Reaction sequence 1:
1) 5-Phospho-alpha-D-ribose 1-diphosphate <=> 1-(5-Phospho-D-ribosyl)-ATP. 1-(5-Phospho-D-ribosyl)-ATP + Diphosphate <=> ATP + 5-Phospho-alpha-D-ribose 1-diphosphate (R01071, EC 2.4.2.17). Catalysed by ATP phosphoribosyltransferase: hisG(S) (AMOL_0370).
2) 1-(5-Phospho-D-ribosyl)-ATP => Phosphoribosyl-AMP. 1-(5-Phospho-D-ribosyl)-ATP + H2O <=> Phosphoribosyl-AMP + Diphosphate (R04035, EC 3.6.1.31). Catalysed by phosphoribosyl-AMP cyclohydrolase / phosphoribosyl-ATP pyrophosphohydrolase: hisIE (AMOL_0150).
3) Phosphoribosyl-AMP => 5-(5-Phospho-D-ribosylaminoformimino)-1-(5-phosphoribosyl)-imidazole-4-carboxamide. Phosphoribosyl-AMP + H2O <=> 5-(5-Phospho-D-ribosylaminoformimino)-1-(5-phosphoribosyl)-imidazole-4-carboxamide (R04037, EC 3.5.4.19). Catalysed by phosphoribosyl-AMP cyclohydrolase / phosphoribosyl-ATP pyrophosphohydrolase: hisIE.
4) 5-(5-Phospho-D-ribosylaminoformimino)-1-(5-phosphoribosyl)-imidazole-4-carboxamide <=> N-(5'-Phospho-D-1'-ribulosylformimino)-5-amino-1-(5''-phospho-D-ribosyl)-4-imidazolecarboxamide (R04640, EC 5.3.1.16). Catalysed by phosphoribosylformimino-5-aminoimidazole carboxamide ribotide isomerase: hisA (AMOL_0516).
5) N-(5'-Phospho-D-1'-ribulosylformimino)-5-amino-1-(5''-phospho-D-ribosyl)-4-imidazolecarboxamide => D-erythro-1-(Imidazol-4-yl)glycerol 3-phosphate. N-(5'-Phospho-D-1'-ribulosylformimino)-5-amino-1-(5''-phospho-D-ribosyl)-4-imidazolecarboxamide + L-Glutamine <=> D-erythro-1-(Imidazol-4-yl)glycerol 3-phosphate + 1-(5'-Phosphoribosyl)-5-amino-4-imidazolecarboxamide + L-Glutamate (R04558, EC 4.3.2.10). Catalysed by imidazole glycerol-phosphate synthase subunit HisF: hisF (AMOL_0046); imidazole glycerol-phosphate synthase subunit HisH: hisH (AMOL_0518).
6) D-erythro-1-(Imidazol-4-yl)glycerol 3-phosphate => 3-(Imidazol-4-yl)-2-oxopropyl phosphate. D-erythro-1-(Imidazol-4-yl)glycerol 3-phosphate <=> 3-(Imidazol-4-yl)-2-oxopropyl phosphate + H2O (R03457, EC 4.2.1.19). Catalysed by imidazoleglycerol-phosphate dehydratase: hisB (AMOL_1677).
7) 3-(Imidazol-4-yl)-2-oxopropyl phosphate <=> L-Histidinol phosphate. L-Histidinol phosphate + 2-Oxoglutarate <=> 3-(Imidazol-4-yl)-2-oxopropyl phosphate + L-Glutamate (R03243, EC 2.6.1.9). Catalysed by histidinol-phosphate aminotransferase: hisC (AMOL_0268).
8) L-Histidinol phosphate => L-Histidinol. L-Histidinol phosphate + H2O <=> L-Histidinol + Orthophosphate (R03013, EC 3.1.3.15). Catalysed by histidinol-phosphatase (PHP family): hisJ (AMOL_2326).
9) L-Histidinol => L-Histidinal. L-Histidinol + NAD+ <=> L-Histidinal + NADH + H+ (R03012, EC 1.1.1.23). Catalysed by histidinol dehydrogenase: hisD (AMOL_0431).
10) L-Histidinal => L-Histidine. L-Histidinal + H2O + NAD+ <=> L-Histidine + NADH + H+ (R01163, EC 1.1.1.23). Catalysed by histidinol dehydrogenase: hisD.

This pathway is Histidine metabolism - Malaciobacter molluscorum.
KEGG pathway amol00340
Class: Metabolism > Amino acid metabolism

Modules complete in this genome:
  Histidine biosynthesis, PRPP => histidine (M00026)
